Degradation of flavonoids - Bacteroides zoogleoformans
KEGG pathway bzg00946
Organism: Bacteroides zoogleoformans (Prokaryotes > Bacteria > Bacteroidota > Bacteroides)
Genes are placed on KEGG's reference pathway by orthology. The organism may not use every step.
Class: Metabolism > Biosynthesis of other secondary metabolites

Flavonoids are polyphenolic compounds with the C6-C3-C6 skeleton structure. Natural flavonoids, including their O-glycoside and C-glycoside forms, are synthesized as plant secondary metabolites and thus ubiquitously found in foods of plant origin. Because of the potential health benefits of dietary flavonoids, there has been much interest in characterizing the involvement of gut microbiome and identifying key metabolites and their interactions. For example, equol metabolized from soy products is known to have estrogenic activity.

## Reactions
Daidzin => Daidzein. Daidzin + H2O <=> Daidzein + beta-D-Glucose (R13051, EC 3.2.1.21). Catalysed by beta-glucosidase: C4H11_06930, C4H11_08830.
Genistin => Genistein. Genistin + H2O <=> Genistein + beta-D-Glucose (R13052, EC 3.2.1.21). Catalysed by beta-glucosidase: C4H11_06930, C4H11_08830.
Isoquercitrin => Quercetin. Isoquercitrin + H2O <=> Quercetin + beta-D-Glucose (R13065, EC 3.2.1.21). Catalysed by beta-glucosidase: C4H11_06930, C4H11_08830.
Naringenin 7-O-beta-D-glucoside => Naringenin. Naringenin 7-O-beta-D-glucoside + H2O <=> Naringenin + beta-D-Glucose (R13081, EC 3.2.1.21). Catalysed by beta-glucosidase: C4H11_06930, C4H11_08830.
